MapMan bin: RNA > regulation of transcription > C3H zinc finger family
Species: Physcomitrium patens
Database: MapMan bin assignment (MapMan 3, cosmoss V1.6)
Identifier: 27.3.12
Parent bin: RNA > regulation of transcription

Genes assigned to this bin (23):
- Pp1s100_63V6.1
- Pp1s100_63V6.2
- Pp1s114_84V6.1
- Pp1s14_91V6.1
- Pp1s154_11V6.1
- Pp1s156_73V6.1
- Pp1s177_101V6.1
- Pp1s177_93V6.1
- Pp1s204_77V6.1
- Pp1s20_122V6.1
- Pp1s212_60V6.1
- Pp1s212_60V6.2
- Pp1s212_60V6.3
- Pp1s219_23V6.1
- Pp1s233_13V6.1
- Pp1s257_59V6.1
- Pp1s297_45V6.1
- Pp1s297_51V6.1
- Pp1s358_43V6.1
- Pp1s374_36V6.1
- Pp1s59_351V6.1
- Pp1s59_351V6.2
- Pp1s66_196V6.1
